MapMan bin: Protein translocation > chloroplast > inner envelope TIC translocation system > regulatory factor (Tic22)
Species: Acer truncatum
Database: MapMan bin assignment (PLAZA 5.0)
Identifier: 23.1.3.6
Parent bin: Protein translocation > chloroplast > inner envelope TIC translocation system

Genes assigned to this bin (2):
- Atru.chr3.1780
- Atru.chr13.686
